Organism: Mus musculus
Source: Rat Genome Database disease ontology annotations
Evidence codes: ISO sequence orthology

Genes annotated directly (1):
- Sec61a1 (SEC61 translocon subunit alpha 1): ISO from ClinVar; ISO from OMIM

Disease: severe congenital neutropenia 11
An autosomal dominant severe congenital neutropenia characterized by the onset of recurrent infections, mainly bacterial, in early childhood and that has material basis in heterozygous mutation in the SEC61A1 gene on chromosome 3q21.3.
Identifier: DOID:0061350
Synonyms: NEUTROPENIA, SEVERE CONGENITAL, 11, AUTOSOMAL DOMINANT; SCN11; severe congenital neutropenia 11
Parent terms: is a autosomal dominant severe congenital neutropenia
